Organism: Trifolium pratense
Source: PlantRegMap (part 4 of 4)
Method: promoter scan with the factor's binding motif, no further support

Genes with the motif in their promoter, continued:
Tp57577_TGAC_v2_gene37544, Tp57577_TGAC_v2_gene37576, Tp57577_TGAC_v2_gene37586, Tp57577_TGAC_v2_gene37589, Tp57577_TGAC_v2_gene37597, Tp57577_TGAC_v2_gene37598, Tp57577_TGAC_v2_gene37613, Tp57577_TGAC_v2_gene37617, Tp57577_TGAC_v2_gene37624, Tp57577_TGAC_v2_gene37626, Tp57577_TGAC_v2_gene37632, Tp57577_TGAC_v2_gene37640, Tp57577_TGAC_v2_gene37648, Tp57577_TGAC_v2_gene37654, Tp57577_TGAC_v2_gene37658, Tp57577_TGAC_v2_gene37668, Tp57577_TGAC_v2_gene37675, Tp57577_TGAC_v2_gene37715, Tp57577_TGAC_v2_gene37725, Tp57577_TGAC_v2_gene3774, Tp57577_TGAC_v2_gene37741, Tp57577_TGAC_v2_gene37744, Tp57577_TGAC_v2_gene37745, Tp57577_TGAC_v2_gene37754, Tp57577_TGAC_v2_gene3776,
Tp57577_TGAC_v2_gene37779, Tp57577_TGAC_v2_gene37783, Tp57577_TGAC_v2_gene37789, Tp57577_TGAC_v2_gene37803, Tp57577_TGAC_v2_gene37805, Tp57577_TGAC_v2_gene37816, Tp57577_TGAC_v2_gene37834, Tp57577_TGAC_v2_gene37842, Tp57577_TGAC_v2_gene37850, Tp57577_TGAC_v2_gene37853, Tp57577_TGAC_v2_gene37860, Tp57577_TGAC_v2_gene37861, Tp57577_TGAC_v2_gene37870, Tp57577_TGAC_v2_gene37880, Tp57577_TGAC_v2_gene37881, Tp57577_TGAC_v2_gene37883, Tp57577_TGAC_v2_gene37887, Tp57577_TGAC_v2_gene37914, Tp57577_TGAC_v2_gene37921, Tp57577_TGAC_v2_gene37931, Tp57577_TGAC_v2_gene37944, Tp57577_TGAC_v2_gene37960, Tp57577_TGAC_v2_gene37967, Tp57577_TGAC_v2_gene3797, Tp57577_TGAC_v2_gene37970,
Tp57577_TGAC_v2_gene37971, Tp57577_TGAC_v2_gene38000, Tp57577_TGAC_v2_gene38006, Tp57577_TGAC_v2_gene38009, Tp57577_TGAC_v2_gene38014, Tp57577_TGAC_v2_gene38053, Tp57577_TGAC_v2_gene38084, Tp57577_TGAC_v2_gene38089, Tp57577_TGAC_v2_gene38092, Tp57577_TGAC_v2_gene38096, Tp57577_TGAC_v2_gene38101, Tp57577_TGAC_v2_gene38111, Tp57577_TGAC_v2_gene38118, Tp57577_TGAC_v2_gene38119, Tp57577_TGAC_v2_gene3812, Tp57577_TGAC_v2_gene38122, Tp57577_TGAC_v2_gene38146, Tp57577_TGAC_v2_gene38176, Tp57577_TGAC_v2_gene38184, Tp57577_TGAC_v2_gene3819, Tp57577_TGAC_v2_gene38207, Tp57577_TGAC_v2_gene38212, Tp57577_TGAC_v2_gene38215, Tp57577_TGAC_v2_gene38218, Tp57577_TGAC_v2_gene38246,
Tp57577_TGAC_v2_gene38249, Tp57577_TGAC_v2_gene38253, Tp57577_TGAC_v2_gene38261, Tp57577_TGAC_v2_gene38264, Tp57577_TGAC_v2_gene38272, Tp57577_TGAC_v2_gene38277, Tp57577_TGAC_v2_gene38279, Tp57577_TGAC_v2_gene38288, Tp57577_TGAC_v2_gene3829, Tp57577_TGAC_v2_gene38291, Tp57577_TGAC_v2_gene38297, Tp57577_TGAC_v2_gene38299, Tp57577_TGAC_v2_gene38327, Tp57577_TGAC_v2_gene38329, Tp57577_TGAC_v2_gene38337, Tp57577_TGAC_v2_gene38338, Tp57577_TGAC_v2_gene38339, Tp57577_TGAC_v2_gene38347, Tp57577_TGAC_v2_gene3836, Tp57577_TGAC_v2_gene38383, Tp57577_TGAC_v2_gene38385, Tp57577_TGAC_v2_gene38386, Tp57577_TGAC_v2_gene38388, Tp57577_TGAC_v2_gene38395, Tp57577_TGAC_v2_gene38396,
Tp57577_TGAC_v2_gene38402, Tp57577_TGAC_v2_gene38427, Tp57577_TGAC_v2_gene38430, Tp57577_TGAC_v2_gene38449, Tp57577_TGAC_v2_gene38452, Tp57577_TGAC_v2_gene38454, Tp57577_TGAC_v2_gene38468, Tp57577_TGAC_v2_gene38476, Tp57577_TGAC_v2_gene38477, Tp57577_TGAC_v2_gene38494, Tp57577_TGAC_v2_gene385, Tp57577_TGAC_v2_gene38501, Tp57577_TGAC_v2_gene38503, Tp57577_TGAC_v2_gene38505, Tp57577_TGAC_v2_gene38509, Tp57577_TGAC_v2_gene38510, Tp57577_TGAC_v2_gene38514, Tp57577_TGAC_v2_gene38525, Tp57577_TGAC_v2_gene38528, Tp57577_TGAC_v2_gene38531, Tp57577_TGAC_v2_gene38540, Tp57577_TGAC_v2_gene38554, Tp57577_TGAC_v2_gene38558, Tp57577_TGAC_v2_gene38577, Tp57577_TGAC_v2_gene38600,
Tp57577_TGAC_v2_gene38612, Tp57577_TGAC_v2_gene38615, Tp57577_TGAC_v2_gene38629, Tp57577_TGAC_v2_gene38636, Tp57577_TGAC_v2_gene38647, Tp57577_TGAC_v2_gene38648, Tp57577_TGAC_v2_gene38650, Tp57577_TGAC_v2_gene38655, Tp57577_TGAC_v2_gene38656, Tp57577_TGAC_v2_gene38667, Tp57577_TGAC_v2_gene38674, Tp57577_TGAC_v2_gene38675, Tp57577_TGAC_v2_gene38685, Tp57577_TGAC_v2_gene38688, Tp57577_TGAC_v2_gene38703, Tp57577_TGAC_v2_gene38704, Tp57577_TGAC_v2_gene3871, Tp57577_TGAC_v2_gene38720, Tp57577_TGAC_v2_gene38722, Tp57577_TGAC_v2_gene38729, Tp57577_TGAC_v2_gene3873, Tp57577_TGAC_v2_gene38731, Tp57577_TGAC_v2_gene38745, Tp57577_TGAC_v2_gene38747, Tp57577_TGAC_v2_gene38749,
Tp57577_TGAC_v2_gene3875, Tp57577_TGAC_v2_gene38752, Tp57577_TGAC_v2_gene38774, Tp57577_TGAC_v2_gene38797, Tp57577_TGAC_v2_gene3880, Tp57577_TGAC_v2_gene38802, Tp57577_TGAC_v2_gene38815, Tp57577_TGAC_v2_gene38826, Tp57577_TGAC_v2_gene3885, Tp57577_TGAC_v2_gene38863, Tp57577_TGAC_v2_gene38873, Tp57577_TGAC_v2_gene38886, Tp57577_TGAC_v2_gene38892, Tp57577_TGAC_v2_gene38904, Tp57577_TGAC_v2_gene38911, Tp57577_TGAC_v2_gene38914, Tp57577_TGAC_v2_gene38916, Tp57577_TGAC_v2_gene3892, Tp57577_TGAC_v2_gene38923, Tp57577_TGAC_v2_gene38924, Tp57577_TGAC_v2_gene38929, Tp57577_TGAC_v2_gene3898, Tp57577_TGAC_v2_gene38992, Tp57577_TGAC_v2_gene38996, Tp57577_TGAC_v2_gene39001,
Tp57577_TGAC_v2_gene39010, Tp57577_TGAC_v2_gene39016, Tp57577_TGAC_v2_gene39048, Tp57577_TGAC_v2_gene39067, Tp57577_TGAC_v2_gene39071, Tp57577_TGAC_v2_gene39072, Tp57577_TGAC_v2_gene39073, Tp57577_TGAC_v2_gene39077, Tp57577_TGAC_v2_gene39080, Tp57577_TGAC_v2_gene39101, Tp57577_TGAC_v2_gene39161, Tp57577_TGAC_v2_gene39176, Tp57577_TGAC_v2_gene39187, Tp57577_TGAC_v2_gene39191, Tp57577_TGAC_v2_gene39192, Tp57577_TGAC_v2_gene39195, Tp57577_TGAC_v2_gene39196, Tp57577_TGAC_v2_gene39203, Tp57577_TGAC_v2_gene39214, Tp57577_TGAC_v2_gene39226, Tp57577_TGAC_v2_gene39227, Tp57577_TGAC_v2_gene39233, Tp57577_TGAC_v2_gene39239, Tp57577_TGAC_v2_gene39254, Tp57577_TGAC_v2_gene39257,
Tp57577_TGAC_v2_gene39260, Tp57577_TGAC_v2_gene39268, Tp57577_TGAC_v2_gene39289, Tp57577_TGAC_v2_gene39298, Tp57577_TGAC_v2_gene3930, Tp57577_TGAC_v2_gene39313, Tp57577_TGAC_v2_gene39333, Tp57577_TGAC_v2_gene39349, Tp57577_TGAC_v2_gene39382, Tp57577_TGAC_v2_gene39399, Tp57577_TGAC_v2_gene39407, Tp57577_TGAC_v2_gene39412, Tp57577_TGAC_v2_gene39424, Tp57577_TGAC_v2_gene39440, Tp57577_TGAC_v2_gene39445, Tp57577_TGAC_v2_gene39471, Tp57577_TGAC_v2_gene39484, Tp57577_TGAC_v2_gene39486, Tp57577_TGAC_v2_gene39495, Tp57577_TGAC_v2_gene39498, Tp57577_TGAC_v2_gene39503, Tp57577_TGAC_v2_gene39507, Tp57577_TGAC_v2_gene39550, Tp57577_TGAC_v2_gene39592, Tp57577_TGAC_v2_gene39599,
Tp57577_TGAC_v2_gene39616, Tp57577_TGAC_v2_gene3962, Tp57577_TGAC_v2_gene39629, Tp57577_TGAC_v2_gene39634, Tp57577_TGAC_v2_gene39636, Tp57577_TGAC_v2_gene39655, Tp57577_TGAC_v2_gene39663, Tp57577_TGAC_v2_gene3967, Tp57577_TGAC_v2_gene39679, Tp57577_TGAC_v2_gene3968, Tp57577_TGAC_v2_gene39687, Tp57577_TGAC_v2_gene39712, Tp57577_TGAC_v2_gene39720, Tp57577_TGAC_v2_gene39722, Tp57577_TGAC_v2_gene39737, Tp57577_TGAC_v2_gene39739, Tp57577_TGAC_v2_gene39756, Tp57577_TGAC_v2_gene39762, Tp57577_TGAC_v2_gene39784, Tp57577_TGAC_v2_gene39797, Tp57577_TGAC_v2_gene39819, Tp57577_TGAC_v2_gene39820, Tp57577_TGAC_v2_gene39829, Tp57577_TGAC_v2_gene39832, Tp57577_TGAC_v2_gene39875,
Tp57577_TGAC_v2_gene39876, Tp57577_TGAC_v2_gene39883, Tp57577_TGAC_v2_gene39888, Tp57577_TGAC_v2_gene39894, Tp57577_TGAC_v2_gene39903, Tp57577_TGAC_v2_gene39904, Tp57577_TGAC_v2_gene39925, Tp57577_TGAC_v2_gene39948, Tp57577_TGAC_v2_gene39990, Tp57577_TGAC_v2_gene4, Tp57577_TGAC_v2_gene40042, Tp57577_TGAC_v2_gene40044, Tp57577_TGAC_v2_gene40051, Tp57577_TGAC_v2_gene40083, Tp57577_TGAC_v2_gene40103, Tp57577_TGAC_v2_gene40105, Tp57577_TGAC_v2_gene4012, Tp57577_TGAC_v2_gene40120, Tp57577_TGAC_v2_gene40153, Tp57577_TGAC_v2_gene40155, Tp57577_TGAC_v2_gene40174, Tp57577_TGAC_v2_gene40182, Tp57577_TGAC_v2_gene40192, Tp57577_TGAC_v2_gene4020, Tp57577_TGAC_v2_gene40211,
Tp57577_TGAC_v2_gene40215, Tp57577_TGAC_v2_gene40217, Tp57577_TGAC_v2_gene40224, Tp57577_TGAC_v2_gene40241, Tp57577_TGAC_v2_gene40246, Tp57577_TGAC_v2_gene40281, Tp57577_TGAC_v2_gene40290, Tp57577_TGAC_v2_gene40297, Tp57577_TGAC_v2_gene4033, Tp57577_TGAC_v2_gene40336, Tp57577_TGAC_v2_gene40338, Tp57577_TGAC_v2_gene40348, Tp57577_TGAC_v2_gene40365, Tp57577_TGAC_v2_gene40372, Tp57577_TGAC_v2_gene40378, Tp57577_TGAC_v2_gene4038, Tp57577_TGAC_v2_gene40380, Tp57577_TGAC_v2_gene40381, Tp57577_TGAC_v2_gene40406, Tp57577_TGAC_v2_gene40417, Tp57577_TGAC_v2_gene40418, Tp57577_TGAC_v2_gene40425, Tp57577_TGAC_v2_gene4044, Tp57577_TGAC_v2_gene40447, Tp57577_TGAC_v2_gene40455,
Tp57577_TGAC_v2_gene4047, Tp57577_TGAC_v2_gene40493, Tp57577_TGAC_v2_gene40494, Tp57577_TGAC_v2_gene40522, Tp57577_TGAC_v2_gene40525, Tp57577_TGAC_v2_gene4053, Tp57577_TGAC_v2_gene40641, Tp57577_TGAC_v2_gene4067, Tp57577_TGAC_v2_gene40671, Tp57577_TGAC_v2_gene4069, Tp57577_TGAC_v2_gene40700, Tp57577_TGAC_v2_gene40707, Tp57577_TGAC_v2_gene40708, Tp57577_TGAC_v2_gene40711, Tp57577_TGAC_v2_gene40712, Tp57577_TGAC_v2_gene40739, Tp57577_TGAC_v2_gene40746, Tp57577_TGAC_v2_gene40803, Tp57577_TGAC_v2_gene40804, Tp57577_TGAC_v2_gene4100, Tp57577_TGAC_v2_gene4105, Tp57577_TGAC_v2_gene4110, Tp57577_TGAC_v2_gene4135, Tp57577_TGAC_v2_gene4138, Tp57577_TGAC_v2_gene4159,
Tp57577_TGAC_v2_gene4177, Tp57577_TGAC_v2_gene4203, Tp57577_TGAC_v2_gene4209, Tp57577_TGAC_v2_gene4244, Tp57577_TGAC_v2_gene4248, Tp57577_TGAC_v2_gene425, Tp57577_TGAC_v2_gene4252, Tp57577_TGAC_v2_gene4272, Tp57577_TGAC_v2_gene4313, Tp57577_TGAC_v2_gene4325, Tp57577_TGAC_v2_gene4336, Tp57577_TGAC_v2_gene4341, Tp57577_TGAC_v2_gene4345, Tp57577_TGAC_v2_gene4346, Tp57577_TGAC_v2_gene4358, Tp57577_TGAC_v2_gene4369, Tp57577_TGAC_v2_gene4378, Tp57577_TGAC_v2_gene4381, Tp57577_TGAC_v2_gene439, Tp57577_TGAC_v2_gene4393, Tp57577_TGAC_v2_gene4394, Tp57577_TGAC_v2_gene4400, Tp57577_TGAC_v2_gene4441, Tp57577_TGAC_v2_gene4455, Tp57577_TGAC_v2_gene4461,
Tp57577_TGAC_v2_gene4473, Tp57577_TGAC_v2_gene4478, Tp57577_TGAC_v2_gene4513, Tp57577_TGAC_v2_gene454, Tp57577_TGAC_v2_gene455, Tp57577_TGAC_v2_gene4550, Tp57577_TGAC_v2_gene4565, Tp57577_TGAC_v2_gene4569, Tp57577_TGAC_v2_gene4573, Tp57577_TGAC_v2_gene4594, Tp57577_TGAC_v2_gene4642, Tp57577_TGAC_v2_gene4644, Tp57577_TGAC_v2_gene4652, Tp57577_TGAC_v2_gene4676, Tp57577_TGAC_v2_gene4679, Tp57577_TGAC_v2_gene4680, Tp57577_TGAC_v2_gene4681, Tp57577_TGAC_v2_gene4690, Tp57577_TGAC_v2_gene4695, Tp57577_TGAC_v2_gene4712, Tp57577_TGAC_v2_gene4728, Tp57577_TGAC_v2_gene4733, Tp57577_TGAC_v2_gene4735, Tp57577_TGAC_v2_gene4742, Tp57577_TGAC_v2_gene4747,
Tp57577_TGAC_v2_gene4750, Tp57577_TGAC_v2_gene4752, Tp57577_TGAC_v2_gene4757, Tp57577_TGAC_v2_gene4770, Tp57577_TGAC_v2_gene4775, Tp57577_TGAC_v2_gene4778, Tp57577_TGAC_v2_gene4789, Tp57577_TGAC_v2_gene4790, Tp57577_TGAC_v2_gene4794, Tp57577_TGAC_v2_gene4811, Tp57577_TGAC_v2_gene4818, Tp57577_TGAC_v2_gene4826, Tp57577_TGAC_v2_gene4831, Tp57577_TGAC_v2_gene4839, Tp57577_TGAC_v2_gene4842, Tp57577_TGAC_v2_gene4849, Tp57577_TGAC_v2_gene4883, Tp57577_TGAC_v2_gene4893, Tp57577_TGAC_v2_gene4897, Tp57577_TGAC_v2_gene4900, Tp57577_TGAC_v2_gene4908, Tp57577_TGAC_v2_gene4912, Tp57577_TGAC_v2_gene4913, Tp57577_TGAC_v2_gene4927, Tp57577_TGAC_v2_gene4943,
Tp57577_TGAC_v2_gene4955, Tp57577_TGAC_v2_gene4968, Tp57577_TGAC_v2_gene4969, Tp57577_TGAC_v2_gene4971, Tp57577_TGAC_v2_gene4974, Tp57577_TGAC_v2_gene4976, Tp57577_TGAC_v2_gene4977, Tp57577_TGAC_v2_gene5, Tp57577_TGAC_v2_gene5003, Tp57577_TGAC_v2_gene5004, Tp57577_TGAC_v2_gene5014, Tp57577_TGAC_v2_gene5023, Tp57577_TGAC_v2_gene5042, Tp57577_TGAC_v2_gene5051, Tp57577_TGAC_v2_gene5066, Tp57577_TGAC_v2_gene5067, Tp57577_TGAC_v2_gene5069, Tp57577_TGAC_v2_gene5071, Tp57577_TGAC_v2_gene5105, Tp57577_TGAC_v2_gene5120, Tp57577_TGAC_v2_gene5122, Tp57577_TGAC_v2_gene5123, Tp57577_TGAC_v2_gene5131, Tp57577_TGAC_v2_gene5132, Tp57577_TGAC_v2_gene5136,
Tp57577_TGAC_v2_gene5137, Tp57577_TGAC_v2_gene515, Tp57577_TGAC_v2_gene5157, Tp57577_TGAC_v2_gene5165, Tp57577_TGAC_v2_gene5179, Tp57577_TGAC_v2_gene5191, Tp57577_TGAC_v2_gene5218, Tp57577_TGAC_v2_gene5221, Tp57577_TGAC_v2_gene523, Tp57577_TGAC_v2_gene5238, Tp57577_TGAC_v2_gene5253, Tp57577_TGAC_v2_gene5259, Tp57577_TGAC_v2_gene5263, Tp57577_TGAC_v2_gene5269, Tp57577_TGAC_v2_gene5270, Tp57577_TGAC_v2_gene5273, Tp57577_TGAC_v2_gene5300, Tp57577_TGAC_v2_gene5304, Tp57577_TGAC_v2_gene5319, Tp57577_TGAC_v2_gene5326, Tp57577_TGAC_v2_gene5327, Tp57577_TGAC_v2_gene5330, Tp57577_TGAC_v2_gene5336, Tp57577_TGAC_v2_gene534, Tp57577_TGAC_v2_gene5340,
Tp57577_TGAC_v2_gene5358, Tp57577_TGAC_v2_gene5362, Tp57577_TGAC_v2_gene5364, Tp57577_TGAC_v2_gene5366, Tp57577_TGAC_v2_gene5369, Tp57577_TGAC_v2_gene5380, Tp57577_TGAC_v2_gene5384, Tp57577_TGAC_v2_gene5385, Tp57577_TGAC_v2_gene5389, Tp57577_TGAC_v2_gene5404, Tp57577_TGAC_v2_gene5408, Tp57577_TGAC_v2_gene5423, Tp57577_TGAC_v2_gene5430, Tp57577_TGAC_v2_gene5439, Tp57577_TGAC_v2_gene5440, Tp57577_TGAC_v2_gene5460, Tp57577_TGAC_v2_gene5461, Tp57577_TGAC_v2_gene5463, Tp57577_TGAC_v2_gene5469, Tp57577_TGAC_v2_gene548, Tp57577_TGAC_v2_gene5490, Tp57577_TGAC_v2_gene5501, Tp57577_TGAC_v2_gene5509, Tp57577_TGAC_v2_gene5510, Tp57577_TGAC_v2_gene5517,
Tp57577_TGAC_v2_gene5520, Tp57577_TGAC_v2_gene5525, Tp57577_TGAC_v2_gene5530, Tp57577_TGAC_v2_gene5535, Tp57577_TGAC_v2_gene5540, Tp57577_TGAC_v2_gene5549, Tp57577_TGAC_v2_gene555, Tp57577_TGAC_v2_gene5553, Tp57577_TGAC_v2_gene5555, Tp57577_TGAC_v2_gene5557, Tp57577_TGAC_v2_gene5574, Tp57577_TGAC_v2_gene5575, Tp57577_TGAC_v2_gene5588, Tp57577_TGAC_v2_gene5589, Tp57577_TGAC_v2_gene5593, Tp57577_TGAC_v2_gene5599, Tp57577_TGAC_v2_gene5602, Tp57577_TGAC_v2_gene5622, Tp57577_TGAC_v2_gene5625, Tp57577_TGAC_v2_gene5626, Tp57577_TGAC_v2_gene5651, Tp57577_TGAC_v2_gene5658, Tp57577_TGAC_v2_gene5663, Tp57577_TGAC_v2_gene5668, Tp57577_TGAC_v2_gene5704,
Tp57577_TGAC_v2_gene5714, Tp57577_TGAC_v2_gene5717, Tp57577_TGAC_v2_gene5718, Tp57577_TGAC_v2_gene572, Tp57577_TGAC_v2_gene5723, Tp57577_TGAC_v2_gene5730, Tp57577_TGAC_v2_gene5732, Tp57577_TGAC_v2_gene5739, Tp57577_TGAC_v2_gene5745, Tp57577_TGAC_v2_gene5748, Tp57577_TGAC_v2_gene5751, Tp57577_TGAC_v2_gene5752, Tp57577_TGAC_v2_gene5753, Tp57577_TGAC_v2_gene5775, Tp57577_TGAC_v2_gene5786, Tp57577_TGAC_v2_gene5788, Tp57577_TGAC_v2_gene5793, Tp57577_TGAC_v2_gene5798, Tp57577_TGAC_v2_gene5801, Tp57577_TGAC_v2_gene5804, Tp57577_TGAC_v2_gene5846, Tp57577_TGAC_v2_gene5851, Tp57577_TGAC_v2_gene5860, Tp57577_TGAC_v2_gene5873, Tp57577_TGAC_v2_gene5874,
Tp57577_TGAC_v2_gene5892, Tp57577_TGAC_v2_gene5894, Tp57577_TGAC_v2_gene5897, Tp57577_TGAC_v2_gene5901, Tp57577_TGAC_v2_gene5930, Tp57577_TGAC_v2_gene5938, Tp57577_TGAC_v2_gene5949, Tp57577_TGAC_v2_gene5952, Tp57577_TGAC_v2_gene5954, Tp57577_TGAC_v2_gene5971, Tp57577_TGAC_v2_gene5978, Tp57577_TGAC_v2_gene5981, Tp57577_TGAC_v2_gene5988, Tp57577_TGAC_v2_gene5998, Tp57577_TGAC_v2_gene6001, Tp57577_TGAC_v2_gene6009, Tp57577_TGAC_v2_gene6014, Tp57577_TGAC_v2_gene6017, Tp57577_TGAC_v2_gene603, Tp57577_TGAC_v2_gene6034, Tp57577_TGAC_v2_gene6072, Tp57577_TGAC_v2_gene6110, Tp57577_TGAC_v2_gene6126, Tp57577_TGAC_v2_gene613, Tp57577_TGAC_v2_gene6136,
Tp57577_TGAC_v2_gene6142, Tp57577_TGAC_v2_gene6148, Tp57577_TGAC_v2_gene6182, Tp57577_TGAC_v2_gene6184, Tp57577_TGAC_v2_gene6191, Tp57577_TGAC_v2_gene6208, Tp57577_TGAC_v2_gene6209, Tp57577_TGAC_v2_gene6211, Tp57577_TGAC_v2_gene6220, Tp57577_TGAC_v2_gene6222, Tp57577_TGAC_v2_gene6242, Tp57577_TGAC_v2_gene6253, Tp57577_TGAC_v2_gene6256, Tp57577_TGAC_v2_gene6280, Tp57577_TGAC_v2_gene6285, Tp57577_TGAC_v2_gene6288, Tp57577_TGAC_v2_gene6301, Tp57577_TGAC_v2_gene6302, Tp57577_TGAC_v2_gene6304, Tp57577_TGAC_v2_gene6307, Tp57577_TGAC_v2_gene6308, Tp57577_TGAC_v2_gene6313, Tp57577_TGAC_v2_gene6324, Tp57577_TGAC_v2_gene6325, Tp57577_TGAC_v2_gene6328,
Tp57577_TGAC_v2_gene634, Tp57577_TGAC_v2_gene6343, Tp57577_TGAC_v2_gene6364, Tp57577_TGAC_v2_gene6368, Tp57577_TGAC_v2_gene637, Tp57577_TGAC_v2_gene6371, Tp57577_TGAC_v2_gene6374, Tp57577_TGAC_v2_gene6377, Tp57577_TGAC_v2_gene6378, Tp57577_TGAC_v2_gene6395, Tp57577_TGAC_v2_gene6411, Tp57577_TGAC_v2_gene6419, Tp57577_TGAC_v2_gene6434, Tp57577_TGAC_v2_gene6443, Tp57577_TGAC_v2_gene645, Tp57577_TGAC_v2_gene6456, Tp57577_TGAC_v2_gene648, Tp57577_TGAC_v2_gene6500, Tp57577_TGAC_v2_gene6525, Tp57577_TGAC_v2_gene6527, Tp57577_TGAC_v2_gene6531, Tp57577_TGAC_v2_gene6533, Tp57577_TGAC_v2_gene6542, Tp57577_TGAC_v2_gene6545, Tp57577_TGAC_v2_gene6565,
Tp57577_TGAC_v2_gene6579, Tp57577_TGAC_v2_gene6595, Tp57577_TGAC_v2_gene6597, Tp57577_TGAC_v2_gene6598, Tp57577_TGAC_v2_gene6612, Tp57577_TGAC_v2_gene6619, Tp57577_TGAC_v2_gene6623, Tp57577_TGAC_v2_gene6643, Tp57577_TGAC_v2_gene6655, Tp57577_TGAC_v2_gene6660, Tp57577_TGAC_v2_gene6666, Tp57577_TGAC_v2_gene6667, Tp57577_TGAC_v2_gene6696, Tp57577_TGAC_v2_gene6698, Tp57577_TGAC_v2_gene6706, Tp57577_TGAC_v2_gene6712, Tp57577_TGAC_v2_gene6713, Tp57577_TGAC_v2_gene6716, Tp57577_TGAC_v2_gene6726, Tp57577_TGAC_v2_gene6744, Tp57577_TGAC_v2_gene6752, Tp57577_TGAC_v2_gene6757, Tp57577_TGAC_v2_gene677, Tp57577_TGAC_v2_gene6785, Tp57577_TGAC_v2_gene6790,
Tp57577_TGAC_v2_gene6795, Tp57577_TGAC_v2_gene68, Tp57577_TGAC_v2_gene6804, Tp57577_TGAC_v2_gene681, Tp57577_TGAC_v2_gene682, Tp57577_TGAC_v2_gene683, Tp57577_TGAC_v2_gene6875, Tp57577_TGAC_v2_gene6890, Tp57577_TGAC_v2_gene6899, Tp57577_TGAC_v2_gene6904, Tp57577_TGAC_v2_gene691, Tp57577_TGAC_v2_gene6924, Tp57577_TGAC_v2_gene6936, Tp57577_TGAC_v2_gene6939, Tp57577_TGAC_v2_gene6945, Tp57577_TGAC_v2_gene6950, Tp57577_TGAC_v2_gene6956, Tp57577_TGAC_v2_gene6958, Tp57577_TGAC_v2_gene6960, Tp57577_TGAC_v2_gene6961, Tp57577_TGAC_v2_gene6965, Tp57577_TGAC_v2_gene6972, Tp57577_TGAC_v2_gene6974, Tp57577_TGAC_v2_gene6980, Tp57577_TGAC_v2_gene6988,
Tp57577_TGAC_v2_gene701, Tp57577_TGAC_v2_gene7013, Tp57577_TGAC_v2_gene7019, Tp57577_TGAC_v2_gene7034, Tp57577_TGAC_v2_gene7053, Tp57577_TGAC_v2_gene7056, Tp57577_TGAC_v2_gene7090, Tp57577_TGAC_v2_gene7108, Tp57577_TGAC_v2_gene7123, Tp57577_TGAC_v2_gene7129, Tp57577_TGAC_v2_gene7140, Tp57577_TGAC_v2_gene7150, Tp57577_TGAC_v2_gene7166, Tp57577_TGAC_v2_gene7167, Tp57577_TGAC_v2_gene718, Tp57577_TGAC_v2_gene7182, Tp57577_TGAC_v2_gene7202, Tp57577_TGAC_v2_gene7203, Tp57577_TGAC_v2_gene721, Tp57577_TGAC_v2_gene7225, Tp57577_TGAC_v2_gene7241, Tp57577_TGAC_v2_gene7258, Tp57577_TGAC_v2_gene7288, Tp57577_TGAC_v2_gene7294, Tp57577_TGAC_v2_gene7295,
Tp57577_TGAC_v2_gene732, Tp57577_TGAC_v2_gene7320, Tp57577_TGAC_v2_gene7337, Tp57577_TGAC_v2_gene7344, Tp57577_TGAC_v2_gene7350, Tp57577_TGAC_v2_gene7352, Tp57577_TGAC_v2_gene7385, Tp57577_TGAC_v2_gene739, Tp57577_TGAC_v2_gene741, Tp57577_TGAC_v2_gene7423, Tp57577_TGAC_v2_gene7432, Tp57577_TGAC_v2_gene7437, Tp57577_TGAC_v2_gene7446, Tp57577_TGAC_v2_gene7492, Tp57577_TGAC_v2_gene7516, Tp57577_TGAC_v2_gene7518, Tp57577_TGAC_v2_gene752, Tp57577_TGAC_v2_gene7527, Tp57577_TGAC_v2_gene7532, Tp57577_TGAC_v2_gene7533, Tp57577_TGAC_v2_gene7536, Tp57577_TGAC_v2_gene7537, Tp57577_TGAC_v2_gene7547, Tp57577_TGAC_v2_gene7549, Tp57577_TGAC_v2_gene7552,
Tp57577_TGAC_v2_gene7557, Tp57577_TGAC_v2_gene7558, Tp57577_TGAC_v2_gene758, Tp57577_TGAC_v2_gene7588, Tp57577_TGAC_v2_gene7603, Tp57577_TGAC_v2_gene7609, Tp57577_TGAC_v2_gene7614, Tp57577_TGAC_v2_gene7644, Tp57577_TGAC_v2_gene7645, Tp57577_TGAC_v2_gene7646, Tp57577_TGAC_v2_gene765, Tp57577_TGAC_v2_gene7650, Tp57577_TGAC_v2_gene7682, Tp57577_TGAC_v2_gene7698, Tp57577_TGAC_v2_gene7725, Tp57577_TGAC_v2_gene7740, Tp57577_TGAC_v2_gene7749, Tp57577_TGAC_v2_gene7751, Tp57577_TGAC_v2_gene7753, Tp57577_TGAC_v2_gene7755, Tp57577_TGAC_v2_gene7757, Tp57577_TGAC_v2_gene776, Tp57577_TGAC_v2_gene7763, Tp57577_TGAC_v2_gene7773, Tp57577_TGAC_v2_gene7802,
Tp57577_TGAC_v2_gene7805, Tp57577_TGAC_v2_gene7827, Tp57577_TGAC_v2_gene7839, Tp57577_TGAC_v2_gene7854, Tp57577_TGAC_v2_gene7858, Tp57577_TGAC_v2_gene7867, Tp57577_TGAC_v2_gene787, Tp57577_TGAC_v2_gene7874, Tp57577_TGAC_v2_gene7879, Tp57577_TGAC_v2_gene7890, Tp57577_TGAC_v2_gene7895, Tp57577_TGAC_v2_gene7899, Tp57577_TGAC_v2_gene7905, Tp57577_TGAC_v2_gene791, Tp57577_TGAC_v2_gene792, Tp57577_TGAC_v2_gene7924, Tp57577_TGAC_v2_gene7926, Tp57577_TGAC_v2_gene7927, Tp57577_TGAC_v2_gene7935, Tp57577_TGAC_v2_gene794, Tp57577_TGAC_v2_gene7942, Tp57577_TGAC_v2_gene7952, Tp57577_TGAC_v2_gene7976, Tp57577_TGAC_v2_gene7987, Tp57577_TGAC_v2_gene7988,
Tp57577_TGAC_v2_gene7996, Tp57577_TGAC_v2_gene7999, Tp57577_TGAC_v2_gene8007, Tp57577_TGAC_v2_gene8008, Tp57577_TGAC_v2_gene8010, Tp57577_TGAC_v2_gene8040, Tp57577_TGAC_v2_gene8042, Tp57577_TGAC_v2_gene8049, Tp57577_TGAC_v2_gene8054, Tp57577_TGAC_v2_gene8059, Tp57577_TGAC_v2_gene8065, Tp57577_TGAC_v2_gene808, Tp57577_TGAC_v2_gene8109, Tp57577_TGAC_v2_gene8115, Tp57577_TGAC_v2_gene812, Tp57577_TGAC_v2_gene8126, Tp57577_TGAC_v2_gene8127, Tp57577_TGAC_v2_gene8133, Tp57577_TGAC_v2_gene8140, Tp57577_TGAC_v2_gene8174, Tp57577_TGAC_v2_gene8179, Tp57577_TGAC_v2_gene8194, Tp57577_TGAC_v2_gene8204, Tp57577_TGAC_v2_gene8214, Tp57577_TGAC_v2_gene8227,
Tp57577_TGAC_v2_gene8244, Tp57577_TGAC_v2_gene8251, Tp57577_TGAC_v2_gene8260, Tp57577_TGAC_v2_gene8274, Tp57577_TGAC_v2_gene8277, Tp57577_TGAC_v2_gene8280, Tp57577_TGAC_v2_gene8294, Tp57577_TGAC_v2_gene8298, Tp57577_TGAC_v2_gene8313, Tp57577_TGAC_v2_gene8316, Tp57577_TGAC_v2_gene8319, Tp57577_TGAC_v2_gene8332, Tp57577_TGAC_v2_gene8333, Tp57577_TGAC_v2_gene8336, Tp57577_TGAC_v2_gene8339, Tp57577_TGAC_v2_gene8340, Tp57577_TGAC_v2_gene8378, Tp57577_TGAC_v2_gene8401, Tp57577_TGAC_v2_gene8414, Tp57577_TGAC_v2_gene8420, Tp57577_TGAC_v2_gene8423, Tp57577_TGAC_v2_gene843, Tp57577_TGAC_v2_gene846, Tp57577_TGAC_v2_gene8462, Tp57577_TGAC_v2_gene8470,
Tp57577_TGAC_v2_gene8488, Tp57577_TGAC_v2_gene8507, Tp57577_TGAC_v2_gene8510, Tp57577_TGAC_v2_gene8515, Tp57577_TGAC_v2_gene852, Tp57577_TGAC_v2_gene8538, Tp57577_TGAC_v2_gene8543, Tp57577_TGAC_v2_gene8565, Tp57577_TGAC_v2_gene8580, Tp57577_TGAC_v2_gene8588, Tp57577_TGAC_v2_gene8591, Tp57577_TGAC_v2_gene8603, Tp57577_TGAC_v2_gene8622, Tp57577_TGAC_v2_gene8624, Tp57577_TGAC_v2_gene8626, Tp57577_TGAC_v2_gene8630, Tp57577_TGAC_v2_gene8639, Tp57577_TGAC_v2_gene8646, Tp57577_TGAC_v2_gene8648, Tp57577_TGAC_v2_gene8649, Tp57577_TGAC_v2_gene865, Tp57577_TGAC_v2_gene8654, Tp57577_TGAC_v2_gene8663, Tp57577_TGAC_v2_gene8684, Tp57577_TGAC_v2_gene869,
Tp57577_TGAC_v2_gene8691, Tp57577_TGAC_v2_gene8713, Tp57577_TGAC_v2_gene8716, Tp57577_TGAC_v2_gene8727, Tp57577_TGAC_v2_gene8734, Tp57577_TGAC_v2_gene8769, Tp57577_TGAC_v2_gene8772, Tp57577_TGAC_v2_gene8778, Tp57577_TGAC_v2_gene8791, Tp57577_TGAC_v2_gene8805, Tp57577_TGAC_v2_gene8811, Tp57577_TGAC_v2_gene8828, Tp57577_TGAC_v2_gene8845, Tp57577_TGAC_v2_gene8855, Tp57577_TGAC_v2_gene8860, Tp57577_TGAC_v2_gene8866, Tp57577_TGAC_v2_gene8875, Tp57577_TGAC_v2_gene8893, Tp57577_TGAC_v2_gene8899, Tp57577_TGAC_v2_gene8901, Tp57577_TGAC_v2_gene8903, Tp57577_TGAC_v2_gene8904, Tp57577_TGAC_v2_gene8911, Tp57577_TGAC_v2_gene8948, Tp57577_TGAC_v2_gene8953,
Tp57577_TGAC_v2_gene8955, Tp57577_TGAC_v2_gene8999, Tp57577_TGAC_v2_gene9001, Tp57577_TGAC_v2_gene9006, Tp57577_TGAC_v2_gene9007, Tp57577_TGAC_v2_gene9013, Tp57577_TGAC_v2_gene9023, Tp57577_TGAC_v2_gene9028, Tp57577_TGAC_v2_gene9034, Tp57577_TGAC_v2_gene9039, Tp57577_TGAC_v2_gene9043, Tp57577_TGAC_v2_gene9050, Tp57577_TGAC_v2_gene9065, Tp57577_TGAC_v2_gene9088, Tp57577_TGAC_v2_gene9116, Tp57577_TGAC_v2_gene9117, Tp57577_TGAC_v2_gene9122, Tp57577_TGAC_v2_gene9139, Tp57577_TGAC_v2_gene9143, Tp57577_TGAC_v2_gene9152, Tp57577_TGAC_v2_gene9154, Tp57577_TGAC_v2_gene9158, Tp57577_TGAC_v2_gene9171, Tp57577_TGAC_v2_gene9178, Tp57577_TGAC_v2_gene9184,
Tp57577_TGAC_v2_gene9196, Tp57577_TGAC_v2_gene9206, Tp57577_TGAC_v2_gene9216, Tp57577_TGAC_v2_gene9220, Tp57577_TGAC_v2_gene9225, Tp57577_TGAC_v2_gene9229, Tp57577_TGAC_v2_gene9241, Tp57577_TGAC_v2_gene9260, Tp57577_TGAC_v2_gene9264, Tp57577_TGAC_v2_gene9269, Tp57577_TGAC_v2_gene9277, Tp57577_TGAC_v2_gene9282, Tp57577_TGAC_v2_gene9294, Tp57577_TGAC_v2_gene9303, Tp57577_TGAC_v2_gene931, Tp57577_TGAC_v2_gene9313, Tp57577_TGAC_v2_gene9321, Tp57577_TGAC_v2_gene9333, Tp57577_TGAC_v2_gene9344, Tp57577_TGAC_v2_gene9350, Tp57577_TGAC_v2_gene9353, Tp57577_TGAC_v2_gene9356, Tp57577_TGAC_v2_gene9357, Tp57577_TGAC_v2_gene9371, Tp57577_TGAC_v2_gene9372,
Tp57577_TGAC_v2_gene9383, Tp57577_TGAC_v2_gene9406, Tp57577_TGAC_v2_gene9410, Tp57577_TGAC_v2_gene9413, Tp57577_TGAC_v2_gene9414, Tp57577_TGAC_v2_gene9419, Tp57577_TGAC_v2_gene9421, Tp57577_TGAC_v2_gene9423, Tp57577_TGAC_v2_gene9425, Tp57577_TGAC_v2_gene9440, Tp57577_TGAC_v2_gene9457, Tp57577_TGAC_v2_gene9475, Tp57577_TGAC_v2_gene9485, Tp57577_TGAC_v2_gene9486, Tp57577_TGAC_v2_gene9490, Tp57577_TGAC_v2_gene9502, Tp57577_TGAC_v2_gene9505, Tp57577_TGAC_v2_gene9507, Tp57577_TGAC_v2_gene9508, Tp57577_TGAC_v2_gene9509, Tp57577_TGAC_v2_gene9514, Tp57577_TGAC_v2_gene952, Tp57577_TGAC_v2_gene9521, Tp57577_TGAC_v2_gene9534, Tp57577_TGAC_v2_gene9540,
Tp57577_TGAC_v2_gene9567, Tp57577_TGAC_v2_gene9571, Tp57577_TGAC_v2_gene9578, Tp57577_TGAC_v2_gene9580, Tp57577_TGAC_v2_gene9584, Tp57577_TGAC_v2_gene960, Tp57577_TGAC_v2_gene9604, Tp57577_TGAC_v2_gene9605, Tp57577_TGAC_v2_gene9609, Tp57577_TGAC_v2_gene9611, Tp57577_TGAC_v2_gene9629, Tp57577_TGAC_v2_gene9630, Tp57577_TGAC_v2_gene9631, Tp57577_TGAC_v2_gene9668, Tp57577_TGAC_v2_gene9675, Tp57577_TGAC_v2_gene9679, Tp57577_TGAC_v2_gene9696, Tp57577_TGAC_v2_gene9715, Tp57577_TGAC_v2_gene9718, Tp57577_TGAC_v2_gene9740, Tp57577_TGAC_v2_gene9745, Tp57577_TGAC_v2_gene976, Tp57577_TGAC_v2_gene978, Tp57577_TGAC_v2_gene9787, Tp57577_TGAC_v2_gene9794,
Tp57577_TGAC_v2_gene981, Tp57577_TGAC_v2_gene9824, Tp57577_TGAC_v2_gene9830, Tp57577_TGAC_v2_gene9831, Tp57577_TGAC_v2_gene9832, Tp57577_TGAC_v2_gene984, Tp57577_TGAC_v2_gene9853, Tp57577_TGAC_v2_gene9857, Tp57577_TGAC_v2_gene9862, Tp57577_TGAC_v2_gene9873, Tp57577_TGAC_v2_gene9883, Tp57577_TGAC_v2_gene9892, Tp57577_TGAC_v2_gene9893, Tp57577_TGAC_v2_gene9901, Tp57577_TGAC_v2_gene9910, Tp57577_TGAC_v2_gene9921, Tp57577_TGAC_v2_gene993, Tp57577_TGAC_v2_gene9932, Tp57577_TGAC_v2_gene9946, Tp57577_TGAC_v2_gene9949, Tp57577_TGAC_v2_gene9950, Tp57577_TGAC_v2_gene996, Tp57577_TGAC_v2_gene9960, Tp57577_TGAC_v2_gene9990

Regulon: Tp57577_TGAC_v2_gene34341 targets
